# Chromatin organisation > DNA methylation > RNA-directed DNA methylation (RdDM) pathway > DNA methylation accessory complex (DDR)

Organism: Coffea canephora
Source: MapMan bin assignment (PLAZA 5.0)

Chromatin organisation > DNA methylation > RNA-directed DNA methylation (RdDM) pathway > DNA methylation accessory complex (DDR) > component DRD1 (2):
- Cc00_g19470
- Cc02_g17200

Chromatin organisation > DNA methylation > RNA-directed DNA methylation (RdDM) pathway > DNA methylation accessory complex (DDR) > component DMS3 (1):
- Cc09_g00180

Chromatin organisation > DNA methylation > RNA-directed DNA methylation (RdDM) pathway > DNA methylation accessory complex (DDR) > component RDM1 (1):
- Cc10_g08560

Identifier: 12.5.1.14
Parent bin: Chromatin organisation > DNA methylation > RNA-directed DNA methylation (RdDM) pathway
Child terms with annotated genes: Chromatin organisation > DNA methylation > RNA-directed DNA methylation (RdDM) pathway > DNA methylation accessory complex (DDR) > component DRD1 (2); Chromatin organisation > DNA methylation > RNA-directed DNA methylation (RdDM) pathway > DNA methylation accessory complex (DDR) > component DMS3 (1); Chromatin organisation > DNA methylation > RNA-directed DNA methylation (RdDM) pathway > DNA methylation accessory complex (DDR) > component RDM1 (1)
